Protein homeostasis > ubiquitin-proteasome system > 26S proteasome > 19S regulatory particle > non-ATPase components > regulatory component RPN12
Helianthus annuus, MapMan bin assignment (PLAZA 5.0)

Identifier: 19.2.5.2.2.11
Parent bin: Protein homeostasis > ubiquitin-proteasome system > 26S proteasome > 19S regulatory particle > non-ATPase components

Genes assigned to this bin (2):
- HanXRQChr14g0460421
- HanXRQChr15g0472881
